Protein lipoylation via endogenous pathway in Myceligenerans xiligouense

Class: Protein modification. Proteins placed by automatic annotation (unreviewed entries).

Sub-pathway: protein N(6)-(lipoyl)lysine from octanoyl-[acyl-carrier-protein]
Step 1 of 2: lipoyl(octanoyl) transferase (EC 2.3.1.181). Genes: lipB (EDD34_1399, A0A3N4Z696)
  octanoyl-[ACP] + L-lysyl-[protein] = N(6)-octanoyl-L-lysyl-[protein] + holo-[ACP] + H(+) [RHEA:17665]
Step 2 of 2: lipoyl synthase (EC 2.8.1.8). Genes: lipA (EDD34_1398, A0A3N4ZLJ6)
  [[Fe-S] cluster scaffold protein carrying a second [4Fe-4S](2+) cluster] + N(6)-octanoyl-L-lysyl-[protein] + 2 oxidized [2Fe-2S]-[ferredoxin] + 2 S-adenosyl-L-methionine + 4 H(+) = [[Fe-S] cluster scaffold protein] + N(6)-[(R)-dihydrolipoyl]-L-lysyl-[protein] + 4 Fe(3+) + 2 hydrogen sulfide + 2 5'-deoxyadenosine + 2 L-methionine + 2 reduced [2Fe-2S]-[ferredoxin] [RHEA:16585]
